Proline biosynthesis V (from arginine)

Organism: Actinidia chinensis
Source: Plant Reactome R-ACH-1119318; GO: L-proline biosynthetic process (GO:0055129)

Inferred computationally, by protein orthology, from the curated rice pathway; names of forms and residue numbers follow that pathway's proteins.

Parent pathway: Amino acid biosynthesis

Steps, following the curated links (steps without a link are placed after those that make their inputs):

Step 1. ornithine carbamoyltransferase
Inputs: L-Cit + Pi
Outputs: L-Orn + CAP
Compartment: cytosol
Catalysed by: CEY00_Acc11984, ornithine carbamoyltransferase activity (EC 2.1.3.3)
Where:
  L-Cit = L-citrulline zwitterion
  L-Orn = L-ornithinium(1+)
  CAP = carbamoyl phosphate(2-)
Follows, from another pathway: Synthesis of L-Ornithine catalyzed by acetyltransferase (in Arginine biosynthesis); Synthesis of L-Ornithine catalyzed by deacetylase (in Arginine biosynthesis); arginase (in Citrulline biosynthesis)
Next: step 2
Leads on, in another pathway, to: ornithine aminotransferase (L-glutamate-5-semialdehyde to L-ornithine) (in Citrulline biosynthesis)

Step 2. ornithine aminotransferase
Inputs: L-Orn + 2OG
Outputs: L-Glu5S + L-Glu
Compartment: cytosol
Catalysed by: CEY00_Acc25227, L-ornithine transaminase activity (EC 2.6.1.13)
Where:
  2OG = 2-oxoglutarate(2-)
  L-Glu5S = L-glutamic 5-semialdehyde zwitterion
  L-Glu = L-glutamate(1-)
Follows, from another pathway: arginase (in Citrulline biosynthesis); glutamate-5-semialdehyde dehydrogenase (in Citrulline biosynthesis)
Next: step 1
Leads on, in another pathway, to: ornithine carbamoyltransferase (L-ornithine to L-citrulline) (in Citrulline biosynthesis)

Step 3. pyrroline-5-carboxylate reductase
Inputs: 1PYR-5COOH + NAD(P)H + H+
Outputs: L-Pro + NAD(P)+
Compartment: cytosol
Catalysed by: CEY00_Acc23110, pyrroline-5-carboxylate reductase activity (EC 1.5.1.2)
Where:
  1PYR-5COOH = (S)-1-pyrroline-5-carboxylate
  NAD(P)H = any of NADH, NADPH
  L-Pro = L-proline zwitterion
  NAD(P)+ = any of NAD+, NADP+

Genes (3): CEY00_Acc11984, CEY00_Acc23110, CEY00_Acc25227